Lipoprotein biosynthesis (signal peptide cleavage) in Cellulomonas terrae

Class: Protein modification. Proteins placed by automatic annotation (unreviewed entries).

Other members. Genes: lspA (CTE05_32290, A0A511JNS3)
